Organism: Homo sapiens
Evidence: text mining, prediction, high-throughput screens or automatic expansion of pathway diagrams; not curated as such by hand

Text-mined or predicted regulation:
- Transcription factors without a cited paper, each regulates transcription of [this gene product]: CEBPA, CTCF, E2F1, E2F4, ETS1, FOS, FOXA1, GATA3, HNF4A, MITF, SOX2, STAT1, TFAP2C [PAZAR, DoRothEA confidence D]

Target: CYSTM1
Identifier: Q9H1C7
Protein name: Cysteine-rich transmembrane module-containing protein 1